Photosynthesis > photophosphorylation > chlororespiration > NADH dehydrogenase-like (NDH) complex > assembly and maintenance > assembly factor (CRR41)
Ananas comosus, MapMan bin assignment (PLAZA 5.0)

Identifier: 1.1.8.1.6.8
Parent bin: Photosynthesis > photophosphorylation > chlororespiration > NADH dehydrogenase-like (NDH) complex > assembly and maintenance

Genes assigned to this bin (1):
- LOC109712434 (uncharacterized LOC109712434)
